Pyridoxal 5'-phosphate salvage in Stenotrophomonas beteli

Class: Cofactor metabolism. Proteins placed by automatic annotation (unreviewed entries).

Sub-pathway: pyridoxal 5'-phosphate from pyridoxine 5'-phosphate
Step 1 of 1: pyridoxal 5'-phosphate synthase (EC 1.4.3.5). Genes: pdxH (ARC23_18425, A0A0R0AR98)
  pyridoxine 5'-phosphate + O2 = pyridoxal 5'-phosphate + H2O2 [RHEA:15149]
  pyridoxamine 5'-phosphate + O2 + H2O = pyridoxal 5'-phosphate + H2O2 + NH4(+) [RHEA:15817]
